EMBL GEMs Pedobacter steynii DX4: Glycerophospholipid metabolism
Organism: Pedobacter steynii DX4
119 reactions and 17 genes.
The model file names no subsystems; reactions are grouped by the subsystem or pathway that their identifiers have in BiGG, VMH, KEGG or MetaCyc, so a group may be only a fragment of its pathway.

reaction | equation | compartment | EC | gene rule | PMID
2AGPEAT160: 2-acyl-glycerophospho-ethanolamine acyltransferase (n-C16:0) | 2-Acyl-sn-glycero-3-phosphoethanolamine (n-C16:0) + ATP + Hexadecanoate (n-C16:0) → AMP + Phosphatidylethanolamine (dihexadecanoyl, n-C16:0) + Diphosphate | cytosol | 2.3.1.40 | WP_069377562.1 | -
2AGPEAT180: 2-acyl-glycerophospho-ethanolamine acyltransferase (n-C18:0) | 2-Acyl-sn-glycero-3-phosphoethanolamine (n-C18:0) + ATP + Octadecanoate (n-C18:0) → AMP + Phosphatidylethanolamine (dioctadecanoyl, n-C18:0) + Diphosphate | cytosol | 2.3.1.40 | WP_069377562.1 | -
2AGPGAT120: 2-acyl-glycerophospho-glycerol acyltransferase (n-C12:0) | 2-Acyl-sn-glycero-3-phosphoglycerol (n-C12:0) + ATP + Dodecanoate (n-C12:0) → AMP + Phosphatidylglycerol (didodecanoyl, n-C12:0) + Diphosphate | cytosol | - | WP_069377562.1 | -
2AGPGAT140: 2-acyl-glycerophospho-glycerol acyltransferase (n-C14:0) | 2-Acyl-sn-glycero-3-phosphoglycerol (n-C14:0) + ATP + Tetradecanoate (n-C14:0) → AMP + Phosphatidylglycerol (ditetradecanoyl, n-C14:0) + Diphosphate | cytosol | - | WP_069377562.1 | -
2AGPGAT160: 2-acyl-glycerophospho-glycerol acyltransferase (n-C16:0) | 2-Acyl-sn-glycero-3-phosphoglycerol (n-C16:0) + ATP + Hexadecanoate (n-C16:0) → AMP + Phosphatidylglycerol (dihexadecanoyl, n-C16:0) + Diphosphate | cytosol | - | WP_069377562.1 | -
2AGPGAT161: 2-acyl-glycerophospho-glycerol acyltransferase (n-C16:1) | 2-Acyl-sn-glycero-3-phosphoglycerol (n-C16:1) + ATP + Hexadecenoate (n-C16:1) → AMP + Phosphatidylglycerol (dihexadec-9-enoyl, n-C16:1) + Diphosphate | cytosol | - | WP_069377562.1 | -
2AGPGAT180: 2-acyl-glycerophospho-glycerol acyltransferase (n-C18:0) | 2-Acyl-sn-glycero-3-phosphoglycerol (n-C18:0) + ATP + Octadecanoate (n-C18:0) → AMP + Phosphatidylglycerol (dioctadecanoyl, n-C18:0) + Diphosphate | cytosol | - | WP_069377562.1 | -
2AGPGAT181: 2-acyl-glycerophospho-glycerol acyltransferase (n-C18:1) | 2-Acyl-sn-glycero-3-phosphoglycerol (n-C18:1) + ATP + Octadecenoate (n-C18:1) → AMP + Phosphatidylglycerol (dioctadec-11-enoyl, n-C18:1) + Diphosphate | cytosol | - | WP_069377562.1 | -
ACPPAT120: Acyl-(acyl carrier protein):phosphate acyltransferase (C12:0) | Dodecanoyl-ACP (n-C12:0ACP) + H+ + Phosphate → Acyl carrier protein + Dodecanoly-phosphate (n-C12:0) | cytosol | - | WP_069378671.1 | -
APG3PAT120: Acyl-phosphate:glycerol-3-phosphate acyltransferase (C12:0) | Dodecanoly-phosphate (n-C12:0) + Glycerol 3-phosphate → 1-dodecanoyl-sn-glycerol 3-phosphate + H+ + Phosphate | cytosol | - | WP_069378126.1 | -
AGPAT120: 1-tetradecanoyl-sn-glycerol 3-phosphate O-acyltransferase (n-C12:0) | 1-dodecanoyl-sn-glycerol 3-phosphate + Dodecanoyl-ACP (n-C12:0ACP) → Acyl carrier protein + 1,2-didodecanoyl-sn-glycerol 3-phosphate | cytosol | 2.3.1.51 | - | -
DASYN120: CDP-diacylglycerol synthetase (n-C12:0) | CTP + H+ + 1,2-didodecanoyl-sn-glycerol 3-phosphate → CDP-1,2-didodecanoylglycerol + Diphosphate | cytosol | 2.7.7.41 | WP_069379581.1 | -
PSSA120: Phosphatidylserine syntase (n-C12:0) | CDP-1,2-didodecanoylglycerol + L-Serine → CMP + H+ + Phosphatidylserine (didodecanoyl, n-C12:0) | cytosol | 2.7.8.8 | WP_069380245.1 | -
PSD120: Phosphatidylserine decarboxylase (n-C12:0) | H+ + Phosphatidylserine (didodecanoyl, n-C12:0) → CO2 + Phosphatidylethanolamine (didodecanoyl, n-C12:0) | cytosol | 4.1.1.65 | WP_069378274.1 | -
PAPA120: Phosphatidate phosphatase (n-C12:0) | H2O + 1,2-didodecanoyl-sn-glycerol 3-phosphate → 1,2-Diacyl-sn-glycerol (didodecanoyl, n-C12:0) + Phosphate | cytosol | - | - | -
DAGK120: Diacylglycerol kinase (n-C12:0) | 1,2-Diacyl-sn-glycerol (didodecanoyl, n-C12:0) + ATP → ADP + H+ + 1,2-didodecanoyl-sn-glycerol 3-phosphate | cytosol | - | WP_069379527.1 | -
ACPPAT140: Acyl-(acyl carrier protein):phosphate acyltransferase (C14:0) | H+ + Myristoyl-ACP (n-C14:0ACP) + Phosphate → Acyl carrier protein + Tetradecanoyl-phosphate (n-C14:0) | cytosol | - | WP_069378671.1 | -
APG3PAT140: Acyl-phosphate:glycerol-3-phosphate acyltransferase (C14:0) | Glycerol 3-phosphate + Tetradecanoyl-phosphate (n-C14:0) → 1-tetradecanoyl-sn-glycerol 3-phosphate + H+ + Phosphate | cytosol | - | WP_069378126.1 | -
AGPAT140: 1-tetradecanoyl-sn-glycerol 3-phosphate O-acyltransferase (n-C14:0) | 1-tetradecanoyl-sn-glycerol 3-phosphate + Myristoyl-ACP (n-C14:0ACP) → Acyl carrier protein + 1,2-ditetradecanoyl-sn-glycerol 3-phosphate | cytosol | 2.3.1.51 | - | -
DASYN140: CDP-diacylglycerol synthetase (n-C14:0) | CTP + H+ + 1,2-ditetradecanoyl-sn-glycerol 3-phosphate → CDP-1,2-ditetradecanoylglycerol + Diphosphate | cytosol | 2.7.7.41 | WP_069379581.1 | -
PSSA140: Phosphatidylserine syntase (n-C14:0) | CDP-1,2-ditetradecanoylglycerol + L-Serine → CMP + H+ + Phosphatidylserine (ditetradecanoyl, n-C14:0) | cytosol | - | WP_069380245.1 | -
PSD140: Phosphatidylserine decarboxylase (n-C14:0) | H+ + Phosphatidylserine (ditetradecanoyl, n-C14:0) → CO2 + Phosphatidylethanolamine (ditetradecanoyl, n-C14:0) | cytosol | - | WP_069378274.1 | -
PAPA140: Phosphatidate phosphatase (n-C14:0) | H2O + 1,2-ditetradecanoyl-sn-glycerol 3-phosphate → 1,2-Diacyl-sn-glycerol (ditetradecanoyl, n-C14:0) + Phosphate | cytosol | - | - | -
DAGK140: Diacylglycerol kinase (n-C14:0) | 1,2-Diacyl-sn-glycerol (ditetradecanoyl, n-C14:0) + ATP → ADP + H+ + 1,2-ditetradecanoyl-sn-glycerol 3-phosphate | cytosol | - | WP_069379527.1 | -
ACPPAT141: Acyl-(acyl carrier protein):phosphate acyltransferase (C14:1) | H+ + Phosphate + Cis-tetradec-7-enoyl-[acyl-carrier protein] (n-C14:1) → Acyl carrier protein + Tetradecanoyl-phosphate (n-C14:1) | cytosol | - | WP_069378671.1 | -
APG3PAT141: Acyl-phosphate:glycerol-3-phosphate acyltransferase (C14:1) | Glycerol 3-phosphate + Tetradecanoyl-phosphate (n-C14:1) → 1-tetradec-7-enoyl-sn-glycerol 3-phosphate + H+ + Phosphate | cytosol | - | WP_069378126.1 | -
AGPAT141: 1-tetradec-7-enoyl-sn-glycerol 3-phosphate O-acyltransferase (n-C14:1) | 1-tetradec-7-enoyl-sn-glycerol 3-phosphate + Cis-tetradec-7-enoyl-[acyl-carrier protein] (n-C14:1) → Acyl carrier protein + 1,2-ditetradec-7-enoyl-sn-glycerol 3-phosphate | cytosol | 2.3.1.51 | - | -
DASYN141: CDP-diacylglycerol synthetase (n-C14:1) | CTP + H+ + 1,2-ditetradec-7-enoyl-sn-glycerol 3-phosphate → CDP-1,2-ditetradec-7-enoylglycerol + Diphosphate | cytosol | 2.7.7.41 | - | -
PGSA141: Phosphatidylglycerol synthase (n-C14:1) | CDP-1,2-ditetradec-7-enoylglycerol + Glycerol 3-phosphate → CMP + H+ + Phosphatidylglycerophosphate (ditetradec-7-enoyl, n-C14:1) | cytosol | - | - | -
PSSA141: Phosphatidylserine syntase (n-C14:1) | CDP-1,2-ditetradec-7-enoylglycerol + L-Serine → CMP + H+ + Phosphatidylserine (ditetradec-7-enoyl, n-C14:1) | cytosol | - | WP_069380245.1 | -
PSD141: Phosphatidylserine decarboxylase (n-C14:1) | H+ + Phosphatidylserine (ditetradec-7-enoyl, n-C14:1) → CO2 + Phosphatidylethanolamine (ditetradec-7-enoyl, n-C14:1) | cytosol | - | WP_069378274.1 | -
APH141: Acylphosphatase (C14:1) | H2O + Tetradecanoyl-phosphate (n-C14:1) → 2 H+ + Phosphate + Tetradecenoate (n-C14:1) | cytosol | - | - | -
2AGPGAT141: 2-acyl-glycerophospho-glycerol acyltransferase (n-C14:1) | 2-Acyl-sn-glycero-3-phosphoglycerol (n-C14:1) + ATP + Tetradecenoate (n-C14:1) → AMP + Phosphatidylglycerol (ditetradec-7-enoyl, n-C14:1) + Diphosphate | cytosol | - | WP_069377562.1 | -
ACPPAT160: Acyl-(acyl carrier protein):phosphate acyltransferase (C16:0) | H+ + Palmitoyl-ACP (n-C16:0ACP) + Phosphate → Acyl carrier protein + Hexadecanoyl-phosphate (n-C16:0) | cytosol | - | WP_069378671.1 | -
APG3PAT160: Acyl-phosphate:glycerol-3-phosphate acyltransferase (C16:0) | Glycerol 3-phosphate + Hexadecanoyl-phosphate (n-C16:0) → 1-hexadecanoyl-sn-glycerol 3-phosphate + H+ + Phosphate | cytosol | - | WP_069378126.1 | -
AGPAT160: 1-hexadecanoyl-sn-glycerol 3-phosphate O-acyltransferase (n-C16:0) | 1-hexadecanoyl-sn-glycerol 3-phosphate + Palmitoyl-ACP (n-C16:0ACP) → Acyl carrier protein + 1,2-dihexadecanoyl-sn-glycerol 3-phosphate | cytosol | 2.3.1.51 | WP_069379344.1 or WP_069380631.1 | -
DASYN160: CDP-diacylglycerol synthetase (n-C16:0) | CTP + H+ + 1,2-dihexadecanoyl-sn-glycerol 3-phosphate → CDP-1,2-dihexadecanoylglycerol + Diphosphate | cytosol | 2.7.7.41 | WP_069379581.1 | -
CDPPT160 | CDP-1,2-dihexadecanoylglycerol + Myo-Inositol → CMP + H+ + Phosphatidyl 1D myo inositol | cytosol | - | - | -
PSSA160: Phosphatidylserine syntase (n-C16:0) | CDP-1,2-dihexadecanoylglycerol + L-Serine → CMP + H+ + Phosphatidylserine (dihexadecanoyl, n-C16:0) | cytosol | 2.7.8.8 | WP_069380245.1 | -
PSD160: Phosphatidylserine decarboxylase (n-C16:0) | H+ + Phosphatidylserine (dihexadecanoyl, n-C16:0) → CO2 + Phosphatidylethanolamine (dihexadecanoyl, n-C16:0) | cytosol | 4.1.1.65 | WP_069378274.1 | -
PAPA160: Phosphatidate phosphatase (n-C16:0) | H2O + 1,2-dihexadecanoyl-sn-glycerol 3-phosphate → 1,2-Diacyl-sn-glycerol (dihexadecanoyl, n-C16:0) + Phosphate | cytosol | 3.1.3.4 | WP_069380084.1 | -
DAGK160: Diacylglycerol kinase (n-C16:0) | 1,2-Diacyl-sn-glycerol (dihexadecanoyl, n-C16:0) + ATP → ADP + H+ + 1,2-dihexadecanoyl-sn-glycerol 3-phosphate | cytosol | 2.7.1.107 | WP_069379527.1 | -
ACPPAT161: Acyl-(acyl carrier protein):phosphate acyltransferase (C16:1) | H+ + Cis-hexadec-9-enoyl-[acyl-carrier protein] (n-C16:1) + Phosphate → Acyl carrier protein + Hexadecanoyl-phosphate (n-C16:1) | cytosol | - | WP_069378671.1 | -
APG3PAT161: Acyl-phosphate:glycerol-3-phosphate acyltransferase (C16:1) | Glycerol 3-phosphate + Hexadecanoyl-phosphate (n-C16:1) → 1-hexadec-9-enoyl-sn-glycerol 3-phosphate + H+ + Phosphate | cytosol | - | WP_069378126.1 | -
AGPAT161: 1-hexadec-7-enoyl-sn-glycerol 3-phosphate O-acyltransferase (n-C16:1) | 1-hexadec-9-enoyl-sn-glycerol 3-phosphate + Cis-hexadec-9-enoyl-[acyl-carrier protein] (n-C16:1) → Acyl carrier protein + 1,2-dihexadec-9-enoyl-sn-glycerol 3-phosphate | cytosol | 2.3.1.51 | - | -
DASYN161: CDP-diacylglycerol synthetase (n-C16:1) | CTP + H+ + 1,2-dihexadec-9-enoyl-sn-glycerol 3-phosphate → CDP-1,2-dihexadec-9-enoylglycerol + Diphosphate | cytosol | 2.7.7.41 | WP_069379581.1 | -
PGSA161: Phosphatidylglycerol synthase (n-C16:1) | CDP-1,2-dihexadec-9-enoylglycerol + Glycerol 3-phosphate → CMP + H+ + Phosphatidylglycerophosphate (dihexadec-9-enoyl, n-C16:1) | cytosol | 2.7.8.5 | - | -
PSSA161: Phosphatidylserine syntase (n-C16:1) | CDP-1,2-dihexadec-9-enoylglycerol + L-Serine → CMP + H+ + Phosphatidylserine (dihexadec-9-enoyl, n-C16:1) | cytosol | 2.7.8.8 | WP_069380245.1 | -
PSD161: Phosphatidylserine decarboxylase (n-C16:1) | H+ + Phosphatidylserine (dihexadec-9-enoyl, n-C16:1) → CO2 + Phosphatidylethanolamine (dihexadec-9enoyl, n-C16:1) | cytosol | 4.1.1.65 | WP_069378274.1 | -
ACPPAT180: Acyl-(acyl carrier protein):phosphate acyltransferase (C18:0) | H+ + Octadecanoyl-ACP (n-C18:0ACP) + Phosphate → Acyl carrier protein + Octadecanoyl-phosphate (n-C18:0) | cytosol | - | WP_069378671.1 | -
APG3PAT180: Acyl-phosphate:glycerol-3-phosphate acyltransferase (C18:0) | Glycerol 3-phosphate + Octadecanoyl-phosphate (n-C18:0) → 1-octadecanoyl-sn-glycerol 3-phosphate + H+ + Phosphate | cytosol | - | WP_069378126.1 | -
AGPAT180: 1-octadecanoyl-sn-glycerol 3-phosphate O-acyltransferase (n-C18:0) | 1-octadecanoyl-sn-glycerol 3-phosphate + Octadecanoyl-ACP (n-C18:0ACP) → Acyl carrier protein + 1,2-dioctadecanoyl-sn-glycerol 3-phosphate | cytosol | 2.3.1.51 | - | -
DASYN180: CDP-diacylglycerol synthetase (n-C18:0) | CTP + H+ + 1,2-dioctadecanoyl-sn-glycerol 3-phosphate → CDP-1,2-dioctadecanoylglycerol + Diphosphate | cytosol | 2.7.7.41 | WP_069379581.1 | -
PSSA180: Phosphatidylserine syntase (n-C18:0) | CDP-1,2-dioctadecanoylglycerol + L-Serine → CMP + H+ + Phosphatidylserine (dioctadecanoyl, n-C18:0) | cytosol | 2.7.8.8 | WP_069380245.1 | -
PSD180: Phosphatidylserine decarboxylase (n-C18:0) | H+ + Phosphatidylserine (dioctadecanoyl, n-C18:0) → CO2 + Phosphatidylethanolamine (dioctadecanoyl, n-C18:0) | cytosol | 4.1.1.65 | WP_069378274.1 | -
PAPA180: Phosphatidate phosphatase (n-C18:0) | H2O + 1,2-dioctadecanoyl-sn-glycerol 3-phosphate → 1,2-Diacyl-sn-glycerol (dioctadecanoyl, n-C18:0) + Phosphate | cytosol | - | - | -
DAGK180: Diacylglycerol kinase (n-C18:0) | 1,2-Diacyl-sn-glycerol (dioctadecanoyl, n-C18:0) + ATP → ADP + H+ + 1,2-dioctadecanoyl-sn-glycerol 3-phosphate | cytosol | - | WP_069379527.1 | -
ACPPAT181: Acyl-(acyl carrier protein):phosphate acyltransferase (C18:1) | H+ + Cis-octadec-11-enoyl-[acyl-carrier protein] (n-C18:1) + Phosphate → Acyl carrier protein + Octadecanoyl-phosphate (n-C18:1) | cytosol | - | WP_069378671.1 | -
APG3PAT181: Acyl-phosphate:glycerol-3-phosphate acyltransferase (C18:1) | Glycerol 3-phosphate + Octadecanoyl-phosphate (n-C18:1) → 1-octadec-11-enoyl-sn-glycerol 3-phosphate + H+ + Phosphate | cytosol | - | WP_069378126.1 | -
AGPAT181: 1-octadec-7-enoyl-sn-glycerol 3-phosphate O-acyltransferase (n-C18:1) | 1-octadec-11-enoyl-sn-glycerol 3-phosphate + Cis-octadec-11-enoyl-[acyl-carrier protein] (n-C18:1) → Acyl carrier protein + 1,2-dioctadec-11-enoyl-sn-glycerol 3-phosphate | cytosol | 2.3.1.51 | - | -
DASYN181: CDP-diacylglycerol synthetase (n-C18:1) | CTP + H+ + 1,2-dioctadec-11-enoyl-sn-glycerol 3-phosphate → CDP-1,2-dioctadec-11-enoylglycerol + Diphosphate | cytosol | 2.7.7.41 | WP_069379581.1 | -
PGSA181: Phosphatidylglycerol synthase (n-C18:1) | CDP-1,2-dioctadec-11-enoylglycerol + Glycerol 3-phosphate → CMP + H+ + Phosphatidylglycerophosphate (dioctadec-11-enoyl, n-C18:1) | cytosol | 2.7.8.5 | - | -
PSSA181: Phosphatidylserine syntase (n-C18:1) | CDP-1,2-dioctadec-11-enoylglycerol + L-Serine → CMP + H+ + Phosphatidylserine (dioctadec-11-enoyl, n-C18:1) | cytosol | 2.7.8.8 | WP_069380245.1 | -
PSD181: Phosphatidylserine decarboxylase (n-C18:1) | H+ + Phosphatidylserine (dioctadec-11-enoyl, n-C18:1) → CO2 + Phosphatidylethanolamine (dioctadec-11-enoyl, n-C18:1) | cytosol | 4.1.1.65 | WP_069378274.1 | -
GPDDA2: Glycerophosphodiester phosphodiesterase (Glycerophosphoethanolamine) | Sn-Glycero-3-phosphoethanolamine + H2O → Ethanolamine + Glycerol 3-phosphate + H+ | cytosol | 3.1.4.46 | WP_069378314.1 or WP_069379598.1 or WP_069379960.1 or WP_069381284.1 | -
G3PAT120: Glycerol-3-phosphate acyltransferase (C12:0) | Dodecanoyl-ACP (n-C12:0ACP) + Glycerol 3-phosphate → 1-dodecanoyl-sn-glycerol 3-phosphate + Acyl carrier protein | cytosol | 2.3.1.15 | WP_069378671.1 | -
G3PAT140: Glycerol-3-phosphate acyltransferase (C14:0) | Glycerol 3-phosphate + Myristoyl-ACP (n-C14:0ACP) → 1-tetradecanoyl-sn-glycerol 3-phosphate + Acyl carrier protein | cytosol | 2.3.1.15 | WP_069378671.1 | -
G3PAT160: Glycerol-3-phosphate acyltransferase (C16:0) | Glycerol 3-phosphate + Palmitoyl-ACP (n-C16:0ACP) → 1-hexadecanoyl-sn-glycerol 3-phosphate + Acyl carrier protein | cytosol | 2.3.1.15 | WP_069378126.1 or WP_069378671.1 | -
G3PAT161: Glycerol-3-phosphate acyltransferase (C16:1) | Glycerol 3-phosphate + Cis-hexadec-9-enoyl-[acyl-carrier protein] (n-C16:1) → 1-hexadec-9-enoyl-sn-glycerol 3-phosphate + Acyl carrier protein | cytosol | 2.3.1.15 | WP_069378126.1 or WP_069378671.1 | -
G3PAT180: Glycerol-3-phosphate acyltransferase (C18:0) | Glycerol 3-phosphate + Octadecanoyl-ACP (n-C18:0ACP) → 1-octadecanoyl-sn-glycerol 3-phosphate + Acyl carrier protein | cytosol | 2.3.1.15 | WP_069378126.1 or WP_069378671.1 | -
G3PAT181: Glycerol-3-phosphate acyltransferase (C18:1) | Glycerol 3-phosphate + Cis-octadec-11-enoyl-[acyl-carrier protein] (n-C18:1) → 1-octadec-11-enoyl-sn-glycerol 3-phosphate + Acyl carrier protein | cytosol | 2.3.1.15 | WP_069378126.1 or WP_069378671.1 | -
G3PD1: Glycerol-3-phosphate dehydrogenase (NAD) | Glycerol 3-phosphate + NAD+ ⇌ Dihydroxyacetone phosphate + H+ + NADH | cytosol | 1.1.1.94 | WP_069378027.1 or WP_069379674.1 | -
GPDDA5pp: Glycerophosphodiester phosphodiesterase (Glycerophosphoinositol) | Sn-Glycero-3-phospho-1-inositol + H2O → Glycerol 3-phosphate + H+ + Myo-Inositol | periplasm | 3.1.4.44 | WP_069381284.1 | -
LPLIPAL2G141: Lysophospholipase L2 (2-acylglycerophosphoglycerol, n-C14:1) | 2-Acyl-sn-glycero-3-phosphoglycerol (n-C14:1) + H2O → Glycerophosphoglycerol + H+ + Tetradecenoate (n-C14:1) | cytosol | - | - | -
GPDDA4: Glycerophosphodiester phosphodiesterase (Glycerophosphoglycerol) | Glycerophosphoglycerol + H2O → Glycerol + Glycerol 3-phosphate + H+ | cytosol | 3.1.4.46 | WP_069378314.1 or WP_069379598.1 or WP_069379960.1 or WP_069381284.1 | -
PGPP141pp: Phosphatidylglycerol phosphate phosphatase (periplasm, n-C14:1) | H2O + Phosphatidylglycerophosphate (ditetradec-7-enoyl, n-C14:1) → Phosphatidylglycerol (ditetradec-7-enoyl, n-C14:1) + Phosphate | periplasm | - | - | -
PLIPA1G141pp: Phospholipase A1 (phosphatidylglycerol, n-C14:1) (periplasm) | H2O + Phosphatidylglycerol (ditetradec-7-enoyl, n-C14:1) → 2-Acyl-sn-glycero-3-phosphoglycerol (n-C14:1) + H+ + Tetradecenoate (n-C14:1) | periplasm | - | - | -
PGPP161pp: Phosphatidylglycerol phosphate phosphatase (periplasm, n-C16:1) | H2O + Phosphatidylglycerophosphate (dihexadec-9-enoyl, n-C16:1) → Phosphatidylglycerol (dihexadec-9-enoyl, n-C16:1) + Phosphate | periplasm | 3.1.3.27 | - | -
PLIPA1G161pp: Phospholipase A1 (phosphatidylglycerol, n-C16:1) (periplasm) | H2O + Phosphatidylglycerol (dihexadec-9-enoyl, n-C16:1) → 2-Acyl-sn-glycero-3-phosphoglycerol (n-C16:1) + H+ + Hexadecenoate (n-C16:1) | periplasm | - | - | -
PLIPA2G161pp: Phospholipase A2 (phosphatidylglycerol, n-C16:1) (periplasm) | H2O + Phosphatidylglycerol (dihexadec-9-enoyl, n-C16:1) → 1-Acyl-sn-glycero-3-phosphoglycerol (n-C16:1) + H+ + Hexadecenoate (n-C16:1) | periplasm | - | - | -
LPLIPAL1G161pp: Lysophospholipase L1 (2-acylglycerophosphoglycerol, n-C16:1) (periplasm) | 1-Acyl-sn-glycero-3-phosphoglycerol (n-C16:1) + H2O → Glycerophosphoglycerol + H+ + Hexadecenoate (n-C16:1) | periplasm | - | WP_069381523.1 | -
GPDDA4pp: Glycerophosphodiester phosphodiesterase (Glycerophosphoglycerol) | Glycerophosphoglycerol + H2O → Glycerol + Glycerol 3-phosphate + H+ | periplasm | 3.1.4.46 | WP_069381284.1 | -
PGPP181pp: Phosphatidylglycerol phosphate phosphatase (periplasm, n-C18:1) | H2O + Phosphatidylglycerophosphate (dioctadec-11-enoyl, n-C18:1) → Phosphatidylglycerol (dioctadec-11-enoyl, n-C18:1) + Phosphate | periplasm | 3.1.3.27 | - | -
PLIPA1G181pp: Phospholipase A1 (phosphatidylglycerol, n-C18:1) (periplasm) | H2O + Phosphatidylglycerol (dioctadec-11-enoyl, n-C18:1) → 2-Acyl-sn-glycero-3-phosphoglycerol (n-C18:1) + H+ + Octadecenoate (n-C18:1) | periplasm | - | - | -
PLIPA2G181pp: Phospholipase A2 (phosphatidylglycerol, n-C18:1) (periplasm) | H2O + Phosphatidylglycerol (dioctadec-11-enoyl, n-C18:1) → 1-Acyl-sn-glycero-3-phosphoglycerol (n-C18:1) + H+ + Octadecenoate (n-C18:1) | periplasm | - | - | -
LPLIPAL1G181pp: Lysophospholipase L1 (2-acylglycerophosphoglycerol, n-C18:1) (periplasm) | 1-Acyl-sn-glycero-3-phosphoglycerol (n-C18:1) + H2O → Glycerophosphoglycerol + H+ + Octadecenoate (n-C18:1) | periplasm | - | WP_069381523.1 | -
PLIPA1G120pp: Phospholipase A1 (phosphatidylglycerol, n-C12:0) (periplasm) | H2O + Phosphatidylglycerol (didodecanoyl, n-C12:0) → 2-Acyl-sn-glycero-3-phosphoglycerol (n-C12:0) + Dodecanoate (n-C12:0) + H+ | periplasm | - | - | -
PLIPA1G140pp: Phospholipase A1 (phosphatidylglycerol, n-C14:0) (periplasm) | H2O + Phosphatidylglycerol (ditetradecanoyl, n-C14:0) → 2-Acyl-sn-glycero-3-phosphoglycerol (n-C14:0) + H+ + Tetradecanoate (n-C14:0) | periplasm | - | - | -
PLIPA1G160pp: Phospholipase A1 (phosphatidylglycerol, n-C16:0) (periplasm) | H2O + Phosphatidylglycerol (dihexadecanoyl, n-C16:0) → 2-Acyl-sn-glycero-3-phosphoglycerol (n-C16:0) + H+ + Hexadecanoate (n-C16:0) | periplasm | - | - | -
PLIPA1G180pp: Phospholipase A1 (phosphatidylglycerol, n-C18:0) (periplasm) | H2O + Phosphatidylglycerol (dioctadecanoyl, n-C18:0) → 2-Acyl-sn-glycero-3-phosphoglycerol (n-C18:0) + H+ + Octadecanoate (n-C18:0) | periplasm | - | - | -
PLIPA2A120pp: Phospholipase A2 (phosphatidate, n-C12:0) (periplasm) | H2O + 1,2-didodecanoyl-sn-glycerol 3-phosphate → 1-dodecanoyl-sn-glycerol 3-phosphate + Dodecanoate (n-C12:0) + H+ | periplasm | 3.1.1.4 | - | -
LPLIPAL1A120pp: Lysophospholipase L1 (2-acylglycerophosphotidate, n-C12:0) (periplasm) | 1-dodecanoyl-sn-glycerol 3-phosphate + H2O → Dodecanoate (n-C12:0) + Glycerol 3-phosphate + H+ | periplasm | 3.1.1.5 | WP_069381523.1 | -
PLIPA2A140pp: Phospholipase A2 (phosphatidate, n-C14:0) (periplasm) | H2O + 1,2-ditetradecanoyl-sn-glycerol 3-phosphate → 1-tetradecanoyl-sn-glycerol 3-phosphate + H+ + Tetradecanoate (n-C14:0) | periplasm | 3.1.1.4 | - | -
LPLIPAL1A140pp: Lysophospholipase L1 (2-acylglycerophosphotidate, n-C14:0) (periplasm) | 1-tetradecanoyl-sn-glycerol 3-phosphate + H2O → Glycerol 3-phosphate + H+ + Tetradecanoate (n-C14:0) | periplasm | 3.1.1.5 | WP_069381523.1 | -
PLIPA2A141pp: Phospholipase A2 (phosphatidate, n-C14:1) (periplasm) | H2O + 1,2-ditetradec-7-enoyl-sn-glycerol 3-phosphate → 1-tetradec-7-enoyl-sn-glycerol 3-phosphate + H+ + Tetradecenoate (n-C14:1) | periplasm | 3.1.1.4 | - | -
LPLIPAL1A141pp: Lysophospholipase L1 (2-acylglycerophosphotidate, n-C14:1) (periplasm) | 1-tetradec-7-enoyl-sn-glycerol 3-phosphate + H2O → Glycerol 3-phosphate + H+ + Tetradecenoate (n-C14:1) | periplasm | 3.1.1.5 | WP_069381523.1 | -
PLIPA2A160pp: Phospholipase A2 (phosphatidate, n-C16:0) (periplasm) | H2O + 1,2-dihexadecanoyl-sn-glycerol 3-phosphate → 1-hexadecanoyl-sn-glycerol 3-phosphate + H+ + Hexadecanoate (n-C16:0) | periplasm | 3.1.1.4 | - | -
LPLIPAL1A160pp: Lysophospholipase L1 (2-acylglycerophosphotidate, n-C16:0) (periplasm) | 1-hexadecanoyl-sn-glycerol 3-phosphate + H2O → Glycerol 3-phosphate + H+ + Hexadecanoate (n-C16:0) | periplasm | 3.1.1.5 | WP_069381523.1 | -
PLIPA2A161pp: Phospholipase A2 (phosphatidate, n-C16:1) (periplasm) | H2O + 1,2-dihexadec-9-enoyl-sn-glycerol 3-phosphate → 1-hexadec-9-enoyl-sn-glycerol 3-phosphate + H+ + Hexadecenoate (n-C16:1) | periplasm | - | - | -
LPLIPAL1A161pp: Lysophospholipase L1 (2-acylglycerophosphotidate, n-C16:1) (periplasm) | 1-hexadec-9-enoyl-sn-glycerol 3-phosphate + H2O → Glycerol 3-phosphate + H+ + Hexadecenoate (n-C16:1) | periplasm | - | WP_069381523.1 | -
PLIPA2A180pp: Phospholipase A2 (phosphatidate, n-C18:0) (periplasm) | H2O + 1,2-dioctadecanoyl-sn-glycerol 3-phosphate → 1-octadecanoyl-sn-glycerol 3-phosphate + H+ + Octadecanoate (n-C18:0) | periplasm | 3.1.1.4 | - | -
LPLIPAL1A180pp: Lysophospholipase L1 (2-acylglycerophosphotidate, n-C18:0) (periplasm) | 1-octadecanoyl-sn-glycerol 3-phosphate + H2O → Glycerol 3-phosphate + H+ + Octadecanoate (n-C18:0) | periplasm | 3.1.1.5 | WP_069381523.1 | -
PLIPA2A181pp: Phospholipase A2 (phosphatidate, n-C18:1) (periplasm) | H2O + 1,2-dioctadec-11-enoyl-sn-glycerol 3-phosphate → 1-octadec-11-enoyl-sn-glycerol 3-phosphate + H+ + Octadecenoate (n-C18:1) | periplasm | - | - | -
LPLIPAL1A181pp: Lysophospholipase L1 (2-acylglycerophosphotidate, n-C18:1) (periplasm) | 1-octadec-11-enoyl-sn-glycerol 3-phosphate + H2O → Glycerol 3-phosphate + H+ + Octadecenoate (n-C18:1) | periplasm | - | WP_069381523.1 | -
PLIPA2E120pp: Phospholipase A2 (phosphatidylethanolamine, n-C12:0) (periplasm) | H2O + Phosphatidylethanolamine (didodecanoyl, n-C12:0) → 1-Acyl-sn-glycero-3-phosphoethanolamine (n-C12:0) + Dodecanoate (n-C12:0) + H+ | periplasm | - | - | -
LPLIPAL1E120pp: Lysophospholipase L1 (2-acylglycerophosphoethanolamine, n-C12:0) (periplasm) | 1-Acyl-sn-glycero-3-phosphoethanolamine (n-C12:0) + H2O → Dodecanoate (n-C12:0) + Sn-Glycero-3-phosphoethanolamine + H+ | periplasm | - | WP_069381523.1 | -
GPDDA2pp: Glycerophosphodiester phosphodiesterase (Glycerophosphoethanolamine) | Sn-Glycero-3-phosphoethanolamine + H2O → Ethanolamine + Glycerol 3-phosphate + H+ | periplasm | 3.1.4.46 | WP_069381284.1 | -
PLIPA2E140pp: Phospholipase A2 (phosphatidylethanolamine, n-C14:0) (periplasm) | H2O + Phosphatidylethanolamine (ditetradecanoyl, n-C14:0) → 1-Acyl-sn-glycero-3-phosphoethanolamine (n-C14:0) + H+ + Tetradecanoate (n-C14:0) | periplasm | - | - | -
LPLIPAL1E140pp: Lysophospholipase L1 (2-acylglycerophosphoethanolamine, n-C14:0) (periplasm) | 1-Acyl-sn-glycero-3-phosphoethanolamine (n-C14:0) + H2O → Sn-Glycero-3-phosphoethanolamine + H+ + Tetradecanoate (n-C14:0) | periplasm | - | WP_069381523.1 | -
PLIPA2E141pp: Phospholipase A2 (phosphatidylethanolamine, n-C14:1) (periplasm) | H2O + Phosphatidylethanolamine (ditetradec-7-enoyl, n-C14:1) → 1-Acyl-sn-glycero-3-phosphoethanolamine (n-C14:1) + H+ + Tetradecenoate (n-C14:1) | periplasm | - | - | -
LPLIPAL1E141pp: Lysophospholipase L1 (2-acylglycerophosphoethanolamine, n-C14:1) (periplasm) | 1-Acyl-sn-glycero-3-phosphoethanolamine (n-C14:1) + H2O → Sn-Glycero-3-phosphoethanolamine + H+ + Tetradecenoate (n-C14:1) | periplasm | - | WP_069381523.1 | -
PLIPA2E160pp: Phospholipase A2 (phosphatidylethanolamine, n-C16:0) (periplasm) | H2O + Phosphatidylethanolamine (dihexadecanoyl, n-C16:0) → 1-Acyl-sn-glycero-3-phosphoethanolamine (n-C16:0) + H+ + Hexadecanoate (n-C16:0) | periplasm | - | - | -
LPLIPAL1E160pp: Lysophospholipase L1 (2-acylglycerophosphoethanolamine, n-C16:0) (periplasm) | 1-Acyl-sn-glycero-3-phosphoethanolamine (n-C16:0) + H2O → Sn-Glycero-3-phosphoethanolamine + H+ + Hexadecanoate (n-C16:0) | periplasm | - | WP_069381523.1 | -
PLIPA2E161pp: Phospholipase A2 (phosphatidylethanolamine, n-C16:1) (periplasm) | H2O + Phosphatidylethanolamine (dihexadec-9enoyl, n-C16:1) → 1-Acyl-sn-glycero-3-phosphoethanolamine (n-C16:1) + H+ + Hexadecenoate (n-C16:1) | periplasm | - | - | -
LPLIPAL1E161pp: Lysophospholipase L1 (2-acylglycerophosphoethanolamine, n-C16:1) (periplasm) | 1-Acyl-sn-glycero-3-phosphoethanolamine (n-C16:1) + H2O → Sn-Glycero-3-phosphoethanolamine + H+ + Hexadecenoate (n-C16:1) | periplasm | - | WP_069381523.1 | -
PLIPA2E180pp: Phospholipase A2 (phosphatidylethanolamine, n-C18:0) (periplasm) | H2O + Phosphatidylethanolamine (dioctadecanoyl, n-C18:0) → 1-Acyl-sn-glycero-3-phosphoethanolamine (n-C18:0) + H+ + Octadecanoate (n-C18:0) | periplasm | - | - | -
LPLIPAL1E180pp: Lysophospholipase L1 (2-acylglycerophosphoethanolamine, n-C18:0) (periplasm) | 1-Acyl-sn-glycero-3-phosphoethanolamine (n-C18:0) + H2O → Sn-Glycero-3-phosphoethanolamine + H+ + Octadecanoate (n-C18:0) | periplasm | - | WP_069381523.1 | -
PLIPA2E181pp: Phospholipase A2 (phosphatidylethanolamine, n-C18:1) (periplasm) | H2O + Phosphatidylethanolamine (dioctadec-11-enoyl, n-C18:1) → 1-Acyl-sn-glycero-3-phosphoethanolamine (n-C18:1) + H+ + Octadecenoate (n-C18:1) | periplasm | - | - | -
LPLIPAL1E181pp: Lysophospholipase L1 (2-acylglycerophosphoethanolamine, n-C18:1) (periplasm) | 1-Acyl-sn-glycero-3-phosphoethanolamine (n-C18:1) + H2O → Sn-Glycero-3-phosphoethanolamine + H+ + Octadecenoate (n-C18:1) | periplasm | - | WP_069381523.1 | -

Genes: WP_069377562.1, WP_069378671.1, WP_069379344.1, WP_069380631.1, WP_069378126.1, WP_069379527.1, WP_069379581.1, WP_069378027.1, WP_069379674.1, WP_069378314.1, WP_069379598.1, WP_069379960.1, WP_069381284.1, WP_069381523.1, WP_069380084.1, WP_069378274.1, WP_069380245.1